RNA processing > organelle machinery > pre-RNA splicing > plastidial RNA splicing > splicing factor (U18-L8)
Chenopodium quinoa, MapMan bin assignment (MapMan store resource 546)

Identifier: 16.6.1.1.18
Parent bin: RNA processing > organelle machinery > pre-RNA splicing > plastidial RNA splicing

Genes assigned to this bin (2):
- aur62005804-ra
- aur62032794-ra
